Entner-Doudoroff pathway in Xenorhabdus beddingii

Class: Carbohydrate metabolism. Proteins placed by automatic annotation (unreviewed entries).

Member: phosphogluconate dehydratase (EC 4.2.1.12). Genes: edd (Xbed_02832, A0A1Y2SJJ0)
  6-phospho-D-gluconate = 2-dehydro-3-deoxy-6-phospho-D-gluconate + H2O [RHEA:17277]
